Pathway: Nucleotide excision repair - Plasmodium malariae
KEGG pathway pmal03420
Organism: Plasmodium malariae (Eukaryotes > Protists > Alveolates > Apicomplexans)
Genes are placed on KEGG's reference pathway by orthology. The organism may not use every step.
Class: Genetic Information Processing > Replication and repair

Nucleotide excision repair (NER) is a mechanism to recognize and repair bulky DNA damage caused by compounds, environmental carcinogens, and exposure to UV-light. In humans hereditary defects in the NER pathway are linked to at least three diseases: xeroderma pigmentosum (XP), Cockayne syndrome (CS), and trichothiodystrophy (TTD). The repair of damaged DNA involves at least 30 polypeptides within two different sub-pathways of NER known as transcription-coupled repair (TCR-NER) and global genome repair (GGR-NER). TCR refers to the expedited repair of lesions located in the actively transcribed strand of genes by RNA polymerase II (RNAP II). In GGR-NER the first step of damage recognition involves XPC-hHR23B complex together with XPE complex (in prokaryotes, uvrAB complex). The following steps of GGR-NER and TCR-NER are similar.

## Genes
- RBX1 (PMUG01_08037000): E3 ubiquitin-protein ligase RBX1, putative [K03868; EC 2.3.2.32]
- RAD23 (PMUG01_08027700): DNA repair protein RAD23, putative [K10839]
- RPB1 (PMUG01_08037900): DNA-directed RNA polymerase II subunit RPB1, putative [K03006; EC 2.7.7.6]
- RPB2 (PMUG01_04016700): DNA-directed RNA polymerase II subunit RPB2, putative [K03010; EC 2.7.7.6]
- PMUG01_07034500: DNA-directed RNA polymerase II subunit RPB3, putative [K03011]
- PMUG01_04026900: DNA-directed RNA polymerase II 16 kDa subunit, putative [K03012]
- RPB5 (PMUG01_11021400): DNA-directed RNA polymerases I, II, and III subunit RPABC1, putative [K03013]
- RPB6 (PMUG01_08052900): DNA-directed RNA polymerases I, II, and III subunit RPABC2, putative [K03014]
- RPB7 (PMUG01_10038600): DNA-directed RNA polymerase II subunit RPB7, putative [K03015]
- RPB8 (PMUG01_14048500): DNA-directed RNA polymerases I, II, and III subunit RPABC3, putative [K03016]
- RPB9 (PMUG01_02013600): DNA-directed RNA polymerase II subunit RPB9, putative [K03017]
- RPB10 (PMUG01_01019700): DNA-directed RNA polymerases I, II, and III subunit RPABC5, putative [K03007]
- PMUG01_12022200: DNA-directed RNA polymerases I, II, and III subunit RPABC4, putative [K03009]
- RPB11 (PMUG01_14021600): DNA-directed RNA polymerase II subunit RPB11, putative [K03008]
- MRK (PMUG01_08030400): MO15-related protein kinase, putative [K02202; EC 2.7.11.22, 2.7.11.23]
- MAT1 (PMUG01_10032400): CDK-activating kinase assembly factor, putative [K10842]
- CYC1 (PMUG01_12053200): cyclin homologue, putative [K06634]
- PMUG01_10048400: DNA repair helicase RAD25, putative [K10843; EC 5.6.2.4]
- XPD (PMUG01_07045900): TFIIH basal transcription factor complex helicase XPD subunit, putative [K10844; EC 5.6.2.3]
- PMUG01_12075100: RNA polymerase II transcription factor B subunit 5, putative [K10845]
- PMUG01_14031600: general transcription factor IIH subunit 2, putative [K03142]
- TFB4 (PMUG01_11032300): RNA polymerase II transcription factor B subunit 4, putative [K03143]
- RAD2 (PMUG01_04026400): DNA repair protein RAD2, putative [K10846]
- RPA1 (PMUG01_03019600): replication protein A1, large subunit, putative [K07466]
- PMUG01_12074900: replication factor A protein 3, putative [K10740]
- ERCC1 (PMUG01_04029100): ERCC1 nucleotide excision repair protein, putative [K10849]
- PMUG01_00051100: DNA polymerase delta catalytic subunit, putative [K02327; EC 2.7.7.7]
- PMUG01_08048200: DNA polymerase delta small subunit, putative [K02328]
- PMUG01_11033300: DNA polymerase epsilon catalytic subunit A, putative [K02324; EC 2.7.7.7]
- PMUG01_14068500: DNA polymerase epsilon subunit B, putative [K02325; EC 2.7.7.7]
- PCNA1 (PMUG01_11024200): proliferating cell nuclear antigen 1, putative [K04802]
- PCNA2 (PMUG01_14060900): proliferating cell nuclear antigen 2, putative [K04802]
- RFC1 (PMUG01_04012800): replication factor C subunit 1, putative [K10754]
- RFC2 (PMUG01_04014400): replication factor C subunit 2, putative [K10755]
- RFC4 (PMUG01_14074900): replication factor C subunit 4, putative [K10755]
- RFC5 (PMUG01_09020600): replication factor C subunit 5, putative [K10756]
- RFC3 (PMUG01_12053700): replication factor C subunit 3, putative [K10756]
- PMUG01_14020700: DNA ligase I, putative [K10747; EC 6.5.1.1, 6.5.1.6, 6.5.1.7]

## Related pathways
- RNA polymerase; Ubiquitin mediated proteolysis
